Organism: Rubrobacter tropicus. Proteins placed by automatic annotation (unreviewed entries).

Member: glutathione gamma-glutamate hydrolase (EC 3.4.19.13); gamma-glutamyltransferase (EC 2.3.2.2). Genes: ggt (GBA63_00975, A0A6G8Q4E9)
  glutathione + H2O = L-cysteinylglycine + L-glutamate [RHEA:28807]
  an N-terminal (5-L-glutamyl)-[peptide] + an alpha-amino acid = 5-L-glutamyl amino acid + an N-terminal L-alpha-aminoacyl-[peptide] [RHEA:23904]
  an S-substituted glutathione + H2O = an S-substituted L-cysteinylglycine + L-glutamate [RHEA:59468]

Pathway: glutathione metabolism (sulfur metabolism) in Rubrobacter tropicus.
